Purine nucleoside salvage in Martelella radicis

Class: Purine metabolism. Proteins placed by automatic annotation (unreviewed entries).

Other members. Genes: GGR30_002943 (A0A7W6KNE9)
